Cyberlindnera_fabianii (ruokokoski/metabolic-NN): One carbon pool by folate
Organism: Petasospora fabianii
20 reactions and 13 genes.
The model file names no subsystems; reactions are grouped by the subsystem or pathway that their identifiers have in BiGG, VMH, KEGG or MetaCyc, so a group may be only a fragment of its pathway.

- (6R)-5,10-methylenetetrahydrofolate(2-) + NAD(1-) ⇌ (6R)-5,10-methenyltetrahydrofolate + NADH(2-) in the cytosol. 5.10-methylenetetrahydrofolate:NAD+ oxidoreductase (1.5.1.15), encoded by A0A061AR49. KEGG R01218.
- H2O + (6R)-5,10-methenyltetrahydrofolate → (6S)-5-formyltetrahydrofolate + H+ in the cytosol. S-Aminomethyldihydrolipoylprotein:(6S)-tetrahydrofolate aminomethyltransferase (ammonia-forming) (2.1.2.10), encoded by A0A061B9K6 or A0A1V2L1H2. KEGG R02300.
- (6S)-5-formyltetrahydrofolate + ATP(4-) → ADP(3-) + (6R)-5,10-methenyltetrahydrofolate + phosphate in the cytosol. 5-Formyltetrahydrofolate cyclo-ligase (ADP-forming) (6.3.3.2), encoded by A0A061B9I1. KEGG R02301.
- N(1)-(5-phospho-D-ribosyl)glycinamide(1-) + H2O + (6R)-5,10-methenyltetrahydrofolate → N(2)-formyl-N(1)-(5-phospho-D-ribosyl)glycinamide(2-) + 2 H+ + (6S)-5,6,7,8-tetrahydrofolate in the cytosol. (2.1.2.2), encoded by A0A1V2L1U2 or A0A061AX97. KEGG R04326.
- NAD(1-) + (6S)-5,6,7,8-tetrahydrofolate ⇌ dihydrofolate(2-) + H+ + NADH(2-) in the cytosol. 5.6.7.8-tetrahydrofolate:NAD+ oxidoreductase (1.5.1.3), encoded by A0A061B8N5 or A0A1V2L535. KEGG R00936.
- dihydrofolate(2-) + NAD(1-) ⇌ folate(2-) + H+ + NADH(2-) in the cytosol. dihydrofolate:NAD+ oxidoreductase (1.5.1.3), encoded by A0A061B8N5 or A0A1V2L535. KEGG R02235.
- folate(2-) + H+ + NADPH(4-) → dihydrofolate(2-) + NADP(3-) in the cytosol. dihydrofolate:NADP+ oxidoreductase (1.5.1.3), encoded by A0A061B8N5 or A0A1V2L535. KEGG R02236.
- dihydrofolate(2-) + H+ + NADPH(4-) → NADP(3-) + (6S)-5,6,7,8-tetrahydrofolate in the cytosol. 5.6.7.8-tetrahydrofolate:NADP+ oxidoreductase (1.5.1.3), encoded by A0A061B8N5 or A0A1V2L535. KEGG R00939.
- ATP(4-) + formate + (6S)-5,6,7,8-tetrahydrofolate → 10-formyltetrahydrofolate(2-) + ADP(3-) + phosphate in the cytosol. Formate:tetrahydrofolate ligase (ADP-forming) (6.3.4.3), encoded by A0A1V2LA68 or A0A061B8P4 or A0A1V2L3Y4 or A0A061BKR6. KEGG R00943.
- folate(2-) + 2 H+ + 2 NADPH(4-) → 2 NADP(3-) + (6S)-5,6,7,8-tetrahydrofolate in the cytosol. 5.6.7.8-tetrahydrofolate:NADP+ oxidoreductase (1.5.1.3), encoded by A0A061B8N5 or A0A1V2L535. KEGG R00940.
- 5-methyltetrahydrofolate(2-) + NAD(1-) ⇌ H+ + (6R)-5,10-methylenetetrahydrofolate(2-) + NADH(2-) in the cytosol. 5-methyltetrahydrofolate:NAD+ oxidoreductase (1.5.1.20), encoded by A0A061BBE2. KEGG R07168.
- H+ + (6R)-5,10-methylenetetrahydrofolate(2-) + NADPH(4-) → 5-methyltetrahydrofolate(2-) + NADP(3-) in the cytosol. 5-methyltetrahydrofolate:NADP+ oxidoreductase (1.5.1.20), encoded by A0A061BBE2. KEGG R01224.
- dihydrofolate(2-) + NAD(1-) ⇌ folate(2-) + H+ + NADH(2-) in the mitochondrion. dihydrofolate:NAD+ oxidoreductase (1.5.1.3), no gene assigned. KEGG R02235.
- folate(2-) + H+ + NADPH(4-) → dihydrofolate(2-) + NADP(3-) in the mitochondrion. dihydrofolate:NADP+ oxidoreductase (1.5.1.3), no gene assigned. KEGG R02236.
- dihydrofolate(2-) + H+ + NADPH(4-) → NADP(3-) + (6S)-5,6,7,8-tetrahydrofolate in the mitochondrion. 5.6.7.8-tetrahydrofolate:NADP+ oxidoreductase (1.5.1.3), no gene assigned. KEGG R00939.
- NAD(1-) + (6S)-5,6,7,8-tetrahydrofolate ⇌ dihydrofolate(2-) + H+ + NADH(2-) in the mitochondrion. 5.6.7.8-tetrahydrofolate:NAD+ oxidoreductase (1.5.1.3), no gene assigned. KEGG R00936.
- ATP(4-) + formate + (6S)-5,6,7,8-tetrahydrofolate → 10-formyltetrahydrofolate(2-) + ADP(3-) + phosphate in the mitochondrion. Formate:tetrahydrofolate ligase (ADP-forming) (6.3.4.3), no gene assigned. KEGG R00943.
- folate(2-) + 2 H+ + 2 NADPH(4-) → 2 NADP(3-) + (6S)-5,6,7,8-tetrahydrofolate in the mitochondrion. 5.6.7.8-tetrahydrofolate:NADP+ oxidoreductase (1.5.1.3), no gene assigned. KEGG R00940.
- H2O + (6R)-5,10-methenyltetrahydrofolate → (6S)-5-formyltetrahydrofolate + H+ in the mitochondrion. S-Aminomethyldihydrolipoylprotein:(6S)-tetrahydrofolate aminomethyltransferase (ammonia-forming) (2.1.2.10), no gene assigned. KEGG R02300.
- (6S)-5-formyltetrahydrofolate + ATP(4-) → ADP(3-) + (6R)-5,10-methenyltetrahydrofolate + phosphate in the mitochondrion. 5-Formyltetrahydrofolate cyclo-ligase (ADP-forming) (6.3.3.2), no gene assigned. KEGG R02301.